AMP biosynthesis via de novo pathway in Marmota monax

Class: Purine metabolism. Proteins placed by automatic annotation (unreviewed entries).

Sub-pathway: AMP from IMP
Step 1 of 2: adenylosuccinate synthase (EC 6.3.4.4). Genes: ADSS (MONAX_5E047192, A0A5E4CZS2)
  IMP + L-aspartate + GTP = N(6)-(1,2-dicarboxyethyl)-AMP + GDP + phosphate + 2 H(+) [RHEA:15753]
Step 2 of 2: adenylosuccinate lyase (EC 4.3.2.2). Genes: MONAX_5E012047 (A0A5E4AL98)
  N(6)-(1,2-dicarboxyethyl)-AMP = fumarate + AMP [RHEA:16853]
  (2S)-2-[5-amino-1-(5-phospho-beta-D-ribosyl)imidazole-4-carboxamido]succinate = 5-amino-1-(5-phospho-beta-D-ribosyl)imidazole-4-carboxamide + fumarate [RHEA:23920]
Step 2 of 2: adenylosuccinate lyase (EC 4.3.2.2). Genes: MONAX_5E012047 (A0A5E4AKG5)
  (2S)-2-[5-amino-1-(5-phospho-beta-D-ribosyl)imidazole-4-carboxamido]succinate = 5-amino-1-(5-phospho-beta-D-ribosyl)imidazole-4-carboxamide + fumarate [RHEA:23920]
  N(6)-(1,2-dicarboxyethyl)-AMP = fumarate + AMP [RHEA:16853]
